Cysteine and methionine metabolism - Symphalangus syndactylus (siamang)
KEGG pathway ssyn00270
Organism: Symphalangus syndactylus (siamang) (Eukaryotes > Animals > Mammals > Primates)
Derived from the reference map by orthology, which does not show that the pathway is active here.
Class: Metabolism > Amino acid metabolism

[Methionine salvage pathway (module M00034, complete in this genome)]
Step 1: L-Methionine => S-Adenosyl-L-methionine. Orthophosphate + Diphosphate + S-Adenosyl-L-methionine <=> ATP + L-Methionine + H2O (R00177, EC 2.5.1.6). Catalysed by S-adenosylmethionine synthetase: MAT2A (129463075), MAT1A (129480297), MAT2B (129486055).
Step 2: S-Adenosyl-L-methionine => S-Adenosylmethioninamine. S-Adenosyl-L-methionine + H+ <=> S-Adenosylmethioninamine + CO2 (R00178, EC 4.1.1.50). Catalysed by S-adenosylmethionine decarboxylase: AMD1 (129472081).
Step 3: S-Adenosylmethioninamine => 5'-Methylthioadenosine. S-Adenosylmethioninamine + Putrescine <=> 5'-Methylthioadenosine + Spermidine (R01920, EC 2.5.1.16). Catalysed by spermidine synthase: 129464036, SRM (129472594).
Step 4: 5'-Methylthioadenosine => 5-Methylthio-D-ribose. Reaction R01401. No gene is listed for this step.
Step 5: 5-Methylthio-D-ribose => S-Methyl-5-thio-D-ribose 1-phosphate. Reaction R04143. No gene is listed for this step.
Alternative to steps 4-5: 5'-Methylthioadenosine => S-Methyl-5-thio-D-ribose 1-phosphate. 5'-Methylthioadenosine + Orthophosphate <=> Adenine + S-Methyl-5-thio-D-ribose 1-phosphate (R01402, EC 2.4.2.28). Catalysed by 5'-methylthioadenosine phosphorylase: MTAP (129490321); purine-nucleoside/S-methyl-5'-thioadenosine phosphorylase / adenosine deaminase: LACC1 (129463640).
Step 6: S-Methyl-5-thio-D-ribose 1-phosphate <=> S-Methyl-5-thio-D-ribulose 1-phosphate (R04420, EC 5.3.1.23). Catalysed by methylthioribose-1-phosphate isomerase: MRI1 (129460392).
Step 7: S-Methyl-5-thio-D-ribulose 1-phosphate => 2,3-Diketo-5-methylthiopentyl-1-phosphate. S-Methyl-5-thio-D-ribulose 1-phosphate <=> 2,3-Diketo-5-methylthiopentyl-1-phosphate + H2O (R07392, EC 4.2.1.109). Catalysed by methylthioribulose-1-phosphate dehydratase: APIP (129484244).
Step 8: 2,3-Diketo-5-methylthiopentyl-1-phosphate => 2-Hydroxy-3-keto-5-methylthiopentenyl-1-phosphate. Reaction R07393. No gene is listed for this step.
Step 9: 2-Hydroxy-3-keto-5-methylthiopentenyl-1-phosphate => 1,2-Dihydroxy-5-(methylthio)pent-1-en-3-one. Reaction R07394. No gene is listed for this step.
Alternative to steps 8-9: 2,3-Diketo-5-methylthiopentyl-1-phosphate => 1,2-Dihydroxy-5-(methylthio)pent-1-en-3-one. 2,3-Diketo-5-methylthiopentyl-1-phosphate + H2O <=> 1,2-Dihydroxy-5-(methylthio)pent-1-en-3-one + Orthophosphate (R07395, EC 3.1.3.77). Catalysed by enolase-phosphatase E1: ENOPH1 (129492188).
Step 10: 1,2-Dihydroxy-5-(methylthio)pent-1-en-3-one => 4-Methylthio-2-oxobutanoic acid. 1,2-Dihydroxy-5-(methylthio)pent-1-en-3-one + Oxygen <=> 4-Methylthio-2-oxobutanoic acid + Formate (R07364, EC 1.13.11.54). Catalysed by 1,2-dihydroxy-3-keto-5-methylthiopentene dioxygenase: ADI1 (129468538).
Step 11: 4-Methylthio-2-oxobutanoic acid => L-Methionine. 4-Methylthio-2-oxobutanoic acid + L-Glutamate <=> L-Methionine + 2-Oxoglutarate (R07396, EC 2.6.1.5). Catalysed by tyrosine aminotransferase: TAT (129492785).

[Methionine degradation (module M00035, complete in this genome)]
Step 1: L-Methionine => S-Adenosyl-L-methionine. Reaction R00177 (MAT2A, MAT1A, MAT2B), as in step 1 of module M00034.
Step 2: S-Adenosyl-L-methionine => S-Adenosyl-L-homocysteine. S-Adenosyl-L-methionine + DNA cytosine <=> S-Adenosyl-L-homocysteine + 5-Methylcytosine in DNA (R04858, EC 2.1.1.37). Catalysed by DNA (cytosine-5)-methyltransferase 1: DNMT1 (129460408); DNA (cytosine-5)-methyltransferase 3: DNMT3A (129468654).
Step 3: S-Adenosyl-L-homocysteine => L-Homocysteine. S-Adenosyl-L-homocysteine + H2O <=> Adenosine + L-Homocysteine (R00192, EC 3.13.2.1). Catalysed by adenosylhomocysteinase: AHCY (129474539), AHCYL2 (129484992), 129491189, AHCYL1 (134733805).
Step 4: L-Serine + L-Homocysteine => L-Cystathionine. L-Serine + L-Homocysteine <=> L-Cystathionine + H2O (R01290, EC 4.2.1.22). Catalysed by cystathionine beta-synthase: CBS (129483030).

[Further reactions]
L-Cystathionine => L-Homocysteine. L-Cystathionine + H2O <=> L-Homocysteine + Ammonia + Pyruvate (R01286, EC 4.4.1.13). Catalysed by kynurenine---oxoglutarate transaminase / cysteine-S-conjugate beta-lyase / glutamine---phenylpyruvate transaminase: KYAT1 (129478812), KYAT3 (134734067).
L-Homocysteine => L-Methionine. 5-Methyltetrahydrofolate + L-Homocysteine <=> Tetrahydrofolate + L-Methionine (R00946, EC 2.1.1.13). Catalysed by 5-methyltetrahydrofolate--homocysteine methyltransferase: MTR (129458003).
L-Cystathionine <=> L-Cysteine. L-Cystathionine + H2O <=> L-Cysteine + Ammonia + 2-Oxobutanoate (R01001, EC 4.4.1.1). Catalysed by cystathionine gamma-lyase: CTH (134734050).
4-Methylthio-2-oxobutanoic acid => L-Methionine. L-Methionine + H2O + Oxygen <=> 4-Methylthio-2-oxobutanoic acid + Ammonia + Hydrogen peroxide (R00648, EC 1.4.3.2). Catalysed by L-amino-acid oxidase: IL4I1 (129460514).
S-Adenosyl-L-methionine => S-Adenosyl-L-homocysteine. S-Adenosyl-L-methionine + Glycine <=> S-Adenosyl-L-homocysteine + Sarcosine (R00367, EC 2.1.1.20). Catalysed by glycine N-methyltransferase: GNMT (129473062).
S-Adenosylmethioninamine => 5'-Methylthioadenosine. S-Adenosylmethioninamine + Spermidine <=> 5'-Methylthioadenosine + Spermine (R02869, EC 2.5.1.22). Catalysed by spermine synthase: 129462788, SMS (129475481).
1,2-Dihydroxy-5-(methylthio)pent-1-en-3-one => 3-(Methylthio)propanoate. 1,2-Dihydroxy-5-(methylthio)pent-1-en-3-one + Oxygen <=> 3-(Methylthio)propanoate + Formate + CO (R07363, EC 1.13.11.53). Catalysed by 1,2-dihydroxy-3-keto-5-methylthiopentene dioxygenase: ADI1.
L-Homocysteine => L-Methionine. Betaine + L-Homocysteine <=> N,N-Dimethylglycine + L-Methionine (R02821, EC 2.1.1.5). Catalysed by betaine-homocysteine S-methyltransferase: BHMT (129493055).
L-Homocysteine => L-Methionine. S-Methyl-L-methionine + L-Homocysteine <=> 2 L-Methionine (R11063, EC 2.1.1.10). Catalysed by homocysteine S-methyltransferase: BHMT2 (129493056).
2-Oxobutanoate <=> (S)-2-Aminobutanoate. (S)-2-Aminobutanoate + 2-Oxoglutarate <=> 2-Oxobutanoate + L-Glutamate (R10991, EC 2.6.1.42). Catalysed by branched-chain amino acid aminotransferase: BCAT2 (129459288), BCAT1 (129483244).
(S)-2-Aminobutanoate => gamma-L-Glutamyl-L-2-aminobutyrate. ATP + L-Glutamate + (S)-2-Aminobutanoate <=> ADP + Orthophosphate + gamma-L-Glutamyl-L-2-aminobutyrate (R10993, EC 6.3.2.2). Catalysed by glutamate---cysteine ligase catalytic subunit: GCLC (129472963); glutamate---cysteine ligase regulatory subunit: GCLM (134734116).
gamma-L-Glutamyl-L-2-aminobutyrate => Ophthalmate. ATP + gamma-L-Glutamyl-L-2-aminobutyrate + Glycine <=> ADP + Orthophosphate + Ophthalmate (R10994, EC 6.3.2.3). Catalysed by glutathione synthase: GSS (129474537).
2-Oxobutanoate <=> (S)-2-Aminobutanoate. L-Alanine + 2-Oxobutanoate <=> Pyruvate + (S)-2-Aminobutanoate (R10992, EC 2.6.1.44). Catalysed by alanine-glyoxylate transaminase / (R)-3-amino-2-methylpropionate-pyruvate transaminase: AGXT2 (129464566).
L-Cysteine <=> Pyruvate. L-Cysteine + H2O <=> Hydrogen sulfide + Pyruvate + Ammonia (R00782, EC 4.4.1.1, 4.4.1.13). Catalysed by kynurenine---oxoglutarate transaminase / cysteine-S-conjugate beta-lyase / glutamine---phenylpyruvate transaminase: KYAT1, KYAT3; cystathionine gamma-lyase: CTH.
L-Cysteine => 3-Sulfino-L-alanine. L-Cysteine + Oxygen <=> 3-Sulfino-L-alanine (R00893, EC 1.13.11.20). Catalysed by cysteine dioxygenase: CDO1 (129493036).
3-Sulfino-L-alanine => 3-Sulfinylpyruvate. 3-Sulfino-L-alanine + 2-Oxoglutarate <=> 3-Sulfinylpyruvate + L-Glutamate (R02619, EC 2.6.1.1). Catalysed by aspartate aminotransferase, cytoplasmic: GOT1 (129467770), GOT1L1 (129491825); aspartate aminotransferase, mitochondrial: GOT2 (129493309).
L-Cysteine <=> Mercaptopyruvate. L-Cysteine + 2-Oxoglutarate <=> Mercaptopyruvate + L-Glutamate (R00895, EC 2.6.1.3). Catalysed by cysteine transaminase: 129468224, CISD1 (129480516).
Mercaptopyruvate => 3-Mercaptolactate. 3-Mercaptolactate + NAD+ <=> Mercaptopyruvate + NADH + H+ (R03104, EC 1.1.1.27). Catalysed by L-lactate dehydrogenase: 129475739, LDHAL6B (129482457), LDHB (129483266), LDHAL6A (129484347), LDHA (129484348), LDHC (129484349), 129490385.
Mercaptopyruvate => Pyruvate. Mercaptopyruvate + Thioredoxin <=> Hydrogen sulfide + Pyruvate + Thioredoxin disulfide (R03105, EC 2.8.1.2). Catalysed by thiosulfate/3-mercaptopyruvate sulfurtransferase: MPST (129467967), TST (129468010).
L-Cysteine <=> Mercaptopyruvate. L-Cysteine + 2-Oxoglutarate <=> Mercaptopyruvate + Glutamate (R00896, EC 2.6.1.1). Catalysed by aspartate aminotransferase, cytoplasmic: GOT1, GOT1L1; aspartate aminotransferase, mitochondrial: GOT2.
L-Cysteate <=> 3-Sulfopyruvate. L-Cysteate + 2-Oxoglutarate <=> 3-Sulfopyruvate + L-Glutamate (R02433, EC 2.6.1.1). Catalysed by aspartate aminotransferase, cytoplasmic: GOT1, GOT1L1; aspartate aminotransferase, mitochondrial: GOT2.
L-Cystine => Thiocysteine. L-Cystine + H2O <=> Pyruvate + Ammonia + Thiocysteine (R02408, EC 4.4.1.1, 4.4.1.13). Catalysed by kynurenine---oxoglutarate transaminase / cysteine-S-conjugate beta-lyase / glutamine---phenylpyruvate transaminase: KYAT1, KYAT3; cystathionine gamma-lyase: CTH.
L-Serine => Dehydroalanine. L-Serine <=> Dehydroalanine + H2O (R00590, EC 4.3.1.17). Catalysed by L-serine/L-threonine ammonia-lyase: SDSL (129460470), SDS (129460471).
O-Phospho-L-serine <=> 3-Phosphonooxypyruvate. O-Phospho-L-serine + 2-Oxoglutarate <=> 3-Phosphonooxypyruvate + L-Glutamate (R04173, EC 2.6.1.52). Catalysed by phosphoserine aminotransferase: PSAT1 (129479293), 134732835.
3-Phosphonooxypyruvate <=> 3-Phospho-D-glycerate. 3-Phospho-D-glycerate + NAD+ <=> 3-Phosphonooxypyruvate + NADH + H+ (R01513, EC 1.1.1.95). Catalysed by D-3-phosphoglycerate dehydrogenase / 2-oxoglutarate reductase: PHGDH (134733878).
(2R)-3-Sulfolactate <=> 3-Sulfopyruvate. (2R)-3-Sulfolactate + NAD+ <=> 3-Sulfopyruvate + NADH + H+ (R07136, EC 1.1.1.37). Catalysed by malate dehydrogenase: MDH1 (129462002); malate dehydrogenase: MDH2 (129489743).

[Modules complete in this genome]
Methionine degradation (M00035)
Methionine salvage pathway (M00034)
Cysteine biosynthesis, homocysteine + serine => cysteine (M00338)
